XMP biosynthesis via salvage pathway in Ruegeria faecimaris

Class: Purine metabolism. Proteins placed by automatic annotation (unreviewed entries).

Sub-pathway: XMP from xanthine
Step 1 of 1: xanthine phosphoribosyltransferase (EC 2.4.2.22); hypoxanthine phosphoribosyltransferase (EC 2.4.2.8). Genes: gpt (SAMN06265380_101469, A0A521B0G4)
  XMP + diphosphate = xanthine + 5-phospho-alpha-D-ribose 1-diphosphate [RHEA:10800]
  GMP + diphosphate = guanine + 5-phospho-alpha-D-ribose 1-diphosphate [RHEA:25424]
  IMP + diphosphate = hypoxanthine + 5-phospho-alpha-D-ribose 1-diphosphate [RHEA:17973]
